EMBL GEMs Rhodanobacter glycinis MO64: Tyrosine, Tryptophan, and Phenylalanine Metabolism
Organism: Rhodanobacter glycinis MO64
19 reactions and 21 genes.
The model file names no subsystems; reactions are grouped by the subsystem or pathway that their identifiers have in BiGG, VMH, KEGG or MetaCyc, so a group may be only a fragment of its pathway.

1. 3-deoxy-D-arabino-heptulosonate 7-phosphate synthetase (DDPA), EC 2.5.1.54
   D-Erythrose 4-phosphate + H2O + Phosphoenolpyruvate -> 2-Dehydro-3-deoxy-D-arabino-heptonate 7-phosphate + Phosphate  (cytosol)
   Genes: WP_092700282.1 or WP_092704051.1

2. 3-dehydroquinate synthase (DHQS), EC 4.2.3.4
   2-Dehydro-3-deoxy-D-arabino-heptonate 7-phosphate -> 3-Dehydroquinate + Phosphate  (cytosol)
   Genes: WP_092703025.1

3. 3-dehydroquinate dehydratase, irreversible (DHQTi), EC 4.2.1.10
   3-Dehydroquinate -> 3-Dehydroshikimate + H2O  (cytosol)
   Genes: WP_008209816.1

4. Shikimate dehydrogenase (SHK3Dr), EC 1.1.1.282
   3-Dehydroshikimate + H+ + NADPH <-> NADP+ + Shikimate  (cytosol)
   Genes: WP_092704771.1

5. Shikimate kinase (SHKK), EC 2.7.1.71
   ATP + Shikimate -> ADP + H+ + Shikimate 5-phosphate  (cytosol)
   Genes: WP_092703027.1

6. 3-phosphoshikimate 1-carboxyvinyltransferase (PSCVT), EC 2.5.1.19
   Phosphoenolpyruvate + Shikimate 5-phosphate <-> 5-O-(1-Carboxyvinyl)-3-phosphoshikimate + Phosphate  (cytosol)
   Genes: WP_092703498.1

7. Chorismate synthase (CHORS), EC 4.2.3.5
   5-O-(1-Carboxyvinyl)-3-phosphoshikimate -> Chorismate + Phosphate  (cytosol)
   Genes: WP_092704370.1

8. Anthranilate synthase (ANS), EC 4.1.3.27
   Chorismate + L-Glutamine -> Anthranilate + L-Glutamate + H+ + Pyruvate  (cytosol)
   Genes: WP_092701956.1 and WP_092702320.1

9. Anthranilate phosphoribosyltransferase (ANPRT), EC 2.4.2.18
   Anthranilate + 5-Phospho-alpha-D-ribose 1-diphosphate -> Diphosphate + N-(5-Phospho-D-ribosyl)anthranilate  (cytosol)
   Genes: WP_008216812.1

10. Phosphoribosylanthranilate isomerase (irreversible) (PRAIi), EC 5.3.1.24
   N-(5-Phospho-D-ribosyl)anthranilate -> 1-(2-Carboxyphenylamino)-1-deoxy-D-ribulose 5-phosphate  (cytosol)
   Genes: WP_092704361.1

11. Indole-3-glycerol-phosphate synthase (IGPS), EC 4.1.1.48
   1-(2-Carboxyphenylamino)-1-deoxy-D-ribulose 5-phosphate + H+ -> C'-(3-Indolyl)-glycerol 3-phosphate + CO2 + H2O  (cytosol)
   Genes: WP_008216815.1

12. Tryptophan synthase (indoleglycerol phosphate) (TRPS1), EC 4.2.1.20
   C'-(3-Indolyl)-glycerol 3-phosphate + L-Serine -> Glyceraldehyde 3-phosphate + H2O + L-Tryptophan  (cytosol)
   Genes: WP_092704353.1 and WP_092704355.1

13. Tryptophan synthase (indoleglycerol phosphate) (TRPS3), EC 4.2.1.20
   C'-(3-Indolyl)-glycerol 3-phosphate -> Glyceraldehyde 3-phosphate + Indole  (cytosol)
   Genes: WP_092704353.1

14. Tryptophan synthase (indole) (TRPS2), EC 4.2.1.20
   Indole + L-Serine -> H2O + L-Tryptophan  (cytosol)
   Genes: WP_092704355.1

15. Phenylalanine transaminase (PHETA1), EC 2.6.1.9
   2-Oxoglutarate + L-Phenylalanine <-> L-Glutamate + Phenylpyruvate  (cytosol)
   Genes: WP_008213988.1 or WP_092701677.1 or WP_092702642.1 or WP_092704907.1 or WP_092705170.1

16. Tyrosine transaminase (TYRTA), EC 2.6.1.1, 2.6.1.5, 2.6.1.57
   2-Oxoglutarate + L-Tyrosine <-> 3-(4-Hydroxyphenyl)pyruvate + L-Glutamate  (cytosol)
   Genes: WP_092702642.1 or WP_092704907.1 or WP_092705170.1

17. Chorismate mutase (CHORM), EC 5.4.99.5
   Chorismate -> Prephenate  (cytosol)
   Genes: WP_092703496.1

18. Prephenate dehydrogenase (PPND), EC 1.3.1.12
   NAD+ + Prephenate -> 3-(4-Hydroxyphenyl)pyruvate + CO2 + NADH  (cytosol)
   Genes: WP_092703498.1

19. Prephenate dehydratase (PPNDH), EC 4.2.1.91
   H+ + Prephenate -> CO2 + H2O + Phenylpyruvate  (cytosol)
   Genes: WP_092703496.1